L-proline biosynthesis in Metabacillus lacus

Class: Amino-acid biosynthesis. Proteins placed by automatic annotation (unreviewed entries).

Sub-pathway: L-glutamate 5-semialdehyde from L-ornithine
Step 1 of 1: ornithine aminotransferase (EC 2.6.1.13). Genes: rocD (GJU40_15315, A0A7X2J1P9)
  a 2-oxocarboxylate + L-ornithine = L-glutamate 5-semialdehyde + an L-alpha-amino acid [RHEA:13877]

Sub-pathway: L-proline from L-glutamate 5-semialdehyde
Step 1 of 1: pyrroline-5-carboxylate reductase (EC 1.5.1.2). Genes: proC (GJU40_01265, A0A7X2IWA8)
  L-proline + NAD(+) = (S)-1-pyrroline-5-carboxylate + NADH + 2 H(+) [RHEA:14105]
  L-proline + NADP(+) = (S)-1-pyrroline-5-carboxylate + NADPH + 2 H(+) [RHEA:14109]
Step 1 of 1: pyrroline-5-carboxylate reductase (EC 1.5.1.2). Genes: proC (GJU40_19365, A0A7X2J2I5)
  L-proline + NADP(+) = (S)-1-pyrroline-5-carboxylate + NADPH + 2 H(+) [RHEA:14109]
  L-proline + NAD(+) = (S)-1-pyrroline-5-carboxylate + NADH + 2 H(+) [RHEA:14105]
